# RNA processing > mRNA silencing > miRNA pathway > miRNA recruiting factor (AGO1/AGO10)

Organism: Spirodela polyrhiza
Source: MapMan bin assignment (PLAZA 5.0)

Genes assigned to this bin (2):
- Spipo17G0036500
- Spipo21G0008500

Identifier: 16.9.2.7
Parent bin: RNA processing > mRNA silencing > miRNA pathway
